Organism: Saliterribacillus persicus. Proteins placed by automatic annotation (unreviewed entries).

Member: acyl phosphate:glycerol-3-phosphate acyltransferase (EC 2.3.1.275). Genes: plsY (DFR57_11657, A0A368X9V1)
  an acyl phosphate + sn-glycerol 3-phosphate = a 1-acyl-sn-glycero-3-phosphate + phosphate [RHEA:34075]
Member: phosphate acyltransferase (EC 2.3.1.274). Genes: plsX (DFR57_106149, A0A368XS15)
  a fatty acyl-[ACP] + phosphate = an acyl phosphate + holo-[ACP] [RHEA:42292]

Pathway: phospholipid metabolism (lipid metabolism) in Saliterribacillus persicus.
